Fatty Acid Degradation in Streptomyces uncialis DCA2648
Subsystem of EMBL GEMs Streptomyces uncialis DCA2648, a genome-scale metabolic model of Streptomyces uncialis DCA2648. It holds 3 reactions and 7 genes.
The model file names no subsystems; reactions are grouped by the subsystem or pathway that their identifiers have in BiGG, VMH, KEGG or MetaCyc, so a group may be only a fragment of its pathway.

reaction | equation | compartment | EC | gene rule | PMID
ACOAD1: Acyl-CoA dehydrogenase (butanoyl-CoA) | Crotonoyl-CoA + H+ + NADH => Butanoyl-CoA + NAD+ | cytosol | 1.3.99.2 | WP_073783926.1 or WP_073785937.1 or OG711_RS25630 [WP_073793831_1] | -
ACOAD2: Acyl-CoA dehydrogenase (hexanoyl-CoA) | H+ + Trans-Hex-2-enoyl-CoA + NADH => Hexanoyl-CoA (n-C6:0CoA) + NAD+ | cytosol | 1.3.1.44 | WP_073783926.1 | -
FACOAL140: Fatty acid  CoA ligase  tetradecanoate | ATP + CoA + Tetradecanoate (n-C14:0) => AMP + Diphosphate + Tetradecanoyl-CoA (n-C14:0CoA) | cytosol | - | WP_073785787.1 or WP_073787006.1 or WP_073788344.1 or WP_073789978.1 | -

Genes: WP_073783926.1, WP_073785937.1, OG711_RS25630, WP_073785787.1, WP_073787006.1, WP_073788344.1, WP_073789978.1